A KEGG organism pathway
Organism: Colias croceus (clouded yellow) (Eukaryotes > Animals > Insects > Lepidoptera)
Genes are placed on KEGG's reference pathway by orthology. The organism may not use every step.

[Interactions and regulation (reference wiring, genes placed by orthology)]
- 123696434 [INS] indirectly activates Ras85D/Ras64B/123696157 [MRAS].
- Ras85D/Ras64B/123696157 [MRAS] indirectly activates Pdk1.
- Pdk1 activates Akt/123697216 [AKT] by phosphorylation.
- Akt/123697216 [AKT] inhibits gig by phosphorylation.
- gig inhibits Rheb.
- Rheb activates the complex of raptor + TOR1/mTor + Lst8.
- The complex of raptor + TOR1/mTor + Lst8 activates S6k.
- The complex of raptor + TOR1/mTor + Lst8 inhibits Atg1 and 123703189 [ATG13] by phosphorylation.
- 123703189 [ATG13] activates Atg9, Atg14 and Tango5.
- 123703189 [ATG13] binds Atg101.
- Tango5 activates Atg6.
- Atg6 activates Pi3K59F.
- Pi3K59F activates 1-Phosphatidyl-D-myo-inositol by phosphorylation.
- Atg14 binds Atg6.
- Atg1 activates 123699575 [ATG2], 123703189 [ATG13], Atg6 and 123705840 [AMBRA1] by phosphorylation.
- Atg1 activates Atg14.
- Atg1 binds Atg101.
- 123699575 [ATG2] binds 123695284 [WIPI1_2]/123695613 [WDR45]/123701477 [WDR45].
- 123695284 [WIPI1_2]/123695613 [WDR45]/123701477 [WDR45] activates Atg16.
- 123705840 [AMBRA1] activates Atg6 by phosphorylation.
- 123705840 [AMBRA1] activates 123692171 [TRAF6].
- 123692171 [TRAF6] activates Atg1 by ubiquitination.
- Pi3K92E/Pi3K21B activates Phosphatidylinositol-3,4,5-trisphosphate by phosphorylation.
- Phosphatidylinositol-3,4,5-trisphosphate activates Pdk1.
- Pten inhibits Phosphatidylinositol-3,4,5-trisphosphate by dephosphorylation.
- Dsor1 activates rl by phosphorylation.
- rl activates gig by phosphorylation.
- mts inhibits Atg1 by dephosphorylation.
- Rab8/Rab39 binds GDP.
- Rab8/Rab39 binds GTP.
- BNIP3 inhibits Rheb.
- The complex of RagA-B + RagC-D activates the complex of raptor + TOR1/mTor + Lst8.
- Lst8 binds TOR1/mTor.
- Lkb1 activates AMPKalpha by phosphorylation.
- AMPKalpha activates gig by phosphorylation.
- AMPKalpha inhibits raptor by phosphorylation.
- raptor binds TOR1/mTor.
- 123700327 [CAMKK2] activates AMPKalpha by phosphorylation.
- Tak1 activates AMPKalpha by phosphorylation.
- Pka-C1 group (Pka-C1, 123692024 [PKA], 123692027 [PKA], 123705810 [PKA]) inhibits AMPKalpha, Atg1, 123703189 [ATG13] and Atg8/123700996 [MAP1LC] by phosphorylation.
- Itpr inhibits Atg6.
- Spt20 activates Atg9.
- Ire1 indirectly activates bsk.
- PEK activates eIF2alpha by phosphorylation.
- 123691604 [HMGB1] activates Atg6.
- Vps15 activates Pi3K59F.
- 1-Phosphatidyl-1D-myo-inositol 3-phosphate activates 123695284 [WIPI1_2]/123695613 [WDR45]/123701477 [WDR45].
- Atg7 activates Atg12 and Atg8/123700996 [MAP1LC].
- Atg12 binds Atg5.
- Atg10 activates Atg12.
- Atg16 binds the complex of Atg5 + Atg12.
- 123701333 [RAB33B] activates Atg16.
- The complex of Atg12 + Atg5 + Atg16 activates Atg3.
- The complex of Atg12 + Atg5 + Atg16 indirectly activates Atg8/123700996 [MAP1LC].
- Atg3 activates Atg8/123700996 [MAP1LC].
- Atg4b/Atg4a activates Atg8/123700996 [MAP1LC].
- Phosphatidylethanolamine binds Atg8/123700996 [MAP1LC].
- Atg8/123700996 [MAP1LC] binds bchs.
- bchs binds RpL40 group (RpL40, RpS27A, 123698530 [UBB_C], 123698646 [UBB_C]).
- Ykt6 binds Snap29.
- Atg8/123700996 [MAP1LC] binds 123705675 [PLEKHM1], Vps11 group (Vps11, Vps16A, dor, car, Vps39, lt), Bruce and Grasp65.
- Vps11 group binds Rab7.
- 123705675 [PLEKHM1] binds Rab7.

[Genes]
- 123696434: bombyxin A-3 homolog [K04526]
- Pi3K92E (123691038): phosphatidylinositol 4,5-bisphosphate 3-kinase catalytic subunit delta isoform [K00922; EC 2.7.1.153]
- Pi3K21B (123693845): phosphatidylinositol 3-kinase regulatory subunit gamma [K02649]
- Pdk1 (123694255): 3-phosphoinositide-dependent protein kinase 1 isoform X1 [K06276; EC 2.7.11.1]
- Akt (123697215): RAC serine/threonine-protein kinase-like [K04456; EC 2.7.11.1]
- 123697216: RAC serine/threonine-protein kinase-like [K04456; EC 2.7.11.1]
- Pten (123697674): phosphatidylinositol 3,4,5-trisphosphate 3-phosphatase and dual-specificity protein phosphatase PTEN isoform X1 [K01110; EC 3.1.3.16, 3.1.3.48, 3.1.3.67]
- Ras85D (123698756): GTPase HRas [K07827]
- 123696157: ras-related protein M-Ras-like isoform X1 [K07831]
- Ras64B (123700991): ras-like protein 2 [K07830]
- Dsor1 (123698495): dual specificity mitogen-activated protein kinase kinase dSOR1 [K04368; EC 2.7.12.2]
- rl (123691200): mitogen-activated protein kinase 1 [K04371; EC 2.7.11.24]
- gig (123695879): tuberin isoform X1 [K07207]
- BNIP3 (123704585): BCL2/adenovirus E1B 19 kDa protein-interacting protein 3 isoform X1 [K15464]
- Rheb (123692499): GTP-binding protein Rheb homolog [K07208]
- raptor (123695900): regulatory-associated protein of mTOR [K07204]
- TOR1 (123697675): serine/threonine-protein kinase Tor-like [K07203; EC 2.7.11.1]
- mTor (123697875): serine/threonine-protein kinase mTOR isoform X1 [K07203; EC 2.7.11.1]
- Lst8 (123696137): target of rapamycin complex subunit lst8 [K08266]
- S6k (123691283): ribosomal protein S6 kinase beta-2 [K04688; EC 2.7.11.1]
- mts (123697755): serine/threonine-protein phosphatase 2A catalytic subunit beta isoform [K04382; EC 3.1.3.16]
- Atg1 (123695946): serine/threonine-protein kinase unc-51 isoform X1 [K08269; EC 2.7.11.1]
- 123703189: autophagy-related protein 13 homolog [K08331]
- Atg101 (123696353): autophagy-related protein 101 [K19730]
- 123699575: autophagy-related protein 2 homolog A isoform X1 [K17906]
- 123695284: WD repeat domain phosphoinositide-interacting protein 2 isoform X1 [K17908]
- 123695613: WD repeat domain phosphoinositide-interacting protein 3 [K22991]
- 123701477: WD repeat domain phosphoinositide-interacting protein 4-like [K22991]
- Atg9 (123704941): autophagy-related protein 9A [K17907]
- Spt20 (123691799): transcription factor SPT20 homolog [K21245]
- Rab8 (123699816): ras-related protein Rab-8A isoform X1 [K07901]
- Rab39 (123696781): ras-related protein Rab-39B [K07925]
- IKKepsilon (123699261): inhibitor of nuclear factor kappa-B kinase subunit epsilon [K05410; EC 2.7.11.10]
- Rab1 (123699448): ras-related protein Rab-1A [K07874]
- RagA-B (123701291): ras-related GTP-binding protein A [K16185]
- RagC-D (123693402): ras-related GTP-binding protein C [K16186]
- Lkb1 (123692497): serine/threonine-protein kinase STK11 isoform X1 [K07298; EC 2.7.11.1]
- AMPKalpha (123700068): 5'-AMP-activated protein kinase catalytic subunit alpha-2 isoform X1 [K07198; EC 2.7.11.31]
- 123692024: cAMP-dependent protein kinase catalytic subunit alpha-like [K04345; EC 2.7.11.11]
- 123692027: cAMP-dependent protein kinase catalytic subunit 1-like [K04345; EC 2.7.11.11]
- Pka-C1 (123696640): cAMP-dependent protein kinase catalytic subunit 1 [K04345; EC 2.7.11.11]
- 123705810: cAMP-dependent protein kinase catalytic subunit 1-like [K04345; EC 2.7.11.11]
- bsk (123698275): stress-activated protein kinase JNK isoform X1 [K04440; EC 2.7.11.24]
- Atg6 (123703835): beclin-1-like protein [K08334]
- Vps15 (123701709): phosphoinositide 3-kinase regulatory subunit 4 [K08333; EC 2.7.11.1]
- Pi3K59F (123698763): phosphatidylinositol 3-kinase catalytic subunit type 3 [K00914; EC 2.7.1.137]
- Atg14 (123705946): beclin 1-associated autophagy-related key regulator-like [K17889]
- 123705840: activating molecule in BECN1-regulated autophagy protein 1-like [K17985]
- 123692171: TNF receptor-associated factor 6-like [K03175; EC 2.3.2.27]
- Tango5 (123700038): vacuole membrane protein 1 [K21248]
- 123700327: calcium/calmodulin-dependent protein kinase kinase 2 [K07359; EC 2.7.11.17]
- Tak1 (123697932): mitogen-activated protein kinase kinase kinase 7 [K04427; EC 2.7.11.25]
- Ire1 (123695823): serine/threonine-protein kinase/endoribonuclease IRE1 [K08852; EC 2.7.11.1, 3.1.26.-]
- Itpr (123703602): inositol 1,4,5-trisphosphate receptor [K04958]
- 123691604: high mobility group protein DSP1-like [K10802]
- PEK (123700698): eukaryotic translation initiation factor 2-alpha kinase [K08860; EC 2.7.11.1]
- eIF2alpha (123702036): eukaryotic translation initiation factor 2 subunit 1 [K03237]
- Atg12 (123695594): autophagy protein 12-like [K08336]
- Atg5 (123703196): autophagy protein 5 isoform X1 [K08339]
- Atg16 (123695131): autophagy-related protein 16-1 isoform X1 [K17890]
- Atg7 (123698582): ubiquitin-like modifier-activating enzyme ATG7 [K08337]
- Atg10 (123693772): ubiquitin-like-conjugating enzyme ATG10 [K17888]
- Atg3 (123706358): ubiquitin-like-conjugating enzyme ATG3 [K08343]
- 123701333: putative Ras-related protein Rab-33 [K07920]
- Atg8 (123694321): gamma-aminobutyric acid receptor-associated protein [K08341]
- 123700996: uncharacterized protein LOC123700996 isoform X1 [K10435]
- Atg4b (123699945): cysteine protease ATG4D [K08342; EC 3.4.22.-]
- Atg4a (123706148): cysteine protease ATG4B [K08342; EC 3.4.22.-]
- bchs (123693794): WD repeat and FYVE domain-containing protein 3 [K22262]
- RpL40 (123694010): ubiquitin-60S ribosomal protein L40 [K02927]
- RpS27A (123696682): ubiquitin-40S ribosomal protein S27a [K02977]
- 123698530: polyubiquitin-C-like isoform X1 [K08770]
- 123698646: polyubiquitin-C isoform X1 [K08770]
- Snap29 (123700485): synaptosomal-associated protein 29 [K08509]
- Ykt6 (123697352): synaptobrevin homolog YKT6 [K08516]
- 123705675: pleckstrin homology domain-containing family M member 1-like [K23282]
- Vps11 (123697769): vacuolar protein sorting-associated protein 11 homolog [K20179]
- Vps16A (123695077): vacuolar protein sorting-associated protein 16 homolog [K20180]
- dor (123695415): vacuolar protein sorting-associated protein 18 homolog [K20181]
- car (123700043): vacuolar protein sorting-associated protein 33A [K20182]
- Vps39 (123697398): vam6/Vps39-like protein [K20183]
- lt (123695881): vacuolar protein sorting-associated protein 41 homolog [K20184]
- Bruce (123699774): baculoviral IAP repeat-containing protein 6 [K10586; EC 2.3.2.23]
- Grasp65 (123691411): Golgi reassembly-stacking protein 2 [K26797]
- Rab7 (123699656): ras-related protein Rab-7a [K07897; EC 3.6.5.2]
- CatD (123696673): lysosomal aspartic protease [K01379; EC 3.4.23.5]
- Bcp (123696676): cathepsin L [K01365; EC 3.4.22.15]
- CtsB (123695301): cathepsin B [K01363; EC 3.4.22.1]

This pathway is Autophagy - animal - Colias croceus (clouded yellow).
KEGG pathway ccrc04140
Class: Cellular Processes > Transport and catabolism

Autophagy (or macroautophagy) is a cellular catabolic pathway involving in protein degradation, organelle turnover, and non-selective breakdown of cytoplasmic components, which is evolutionarily conserved among eukaryotes and exquisitely regulated. This progress initiates with production of the autophagosome, a double-membrane intracellular structure of reticular origin that engulfs cytoplasmic contents and ultimately fuses with lysosomes for cargo degradation. Autophagy is regulated in response to extra- or intracellular stress and signals such as starvation, growth factor deprivation and ER stress. Constitutive level of autophagy plays an important role in cellular homeostasis and maintains quality control of essential cellular components.
